Organism: Grimontia indica. Proteins placed by automatic annotation (unreviewed entries).

Sub-pathway: lipid IV(A) from (3R)-3-hydroxytetradecanoyl-[acyl-carrier-protein] and UDP-N-acetyl-alpha-D-glucosamine
Step 1 of 6: acyl-[acyl-carrier-protein]--UDP-N-acetylglucosamine O-acyltransferase (EC 2.3.1.129). Genes: lpxA (D515_04603, R1GYE1)
  a (3R)-hydroxyacyl-[ACP] + UDP-N-acetyl-alpha-D-glucosamine = a UDP-3-O-[(3R)-3-hydroxyacyl]-N-acetyl-alpha-D-glucosamine + holo-[ACP] [RHEA:67812]
Step 2 of 6: UDP-3-O-acyl-N-acetylglucosamine deacetylase (EC 3.5.1.108). Genes: lpxC (D515_00411, R1ISQ5)
  a UDP-3-O-[(3R)-3-hydroxyacyl]-N-acetyl-alpha-D-glucosamine + H2O = a UDP-3-O-[(3R)-3-hydroxyacyl]-alpha-D-glucosamine + acetate [RHEA:67816]
Step 4 of 6: UDP-2,3-diacylglucosamine diphosphatase (EC 3.6.1.54). Genes: lpxH (D515_03982, R1GMR3)
  UDP-2-N,3-O-bis[(3R)-3-hydroxytetradecanoyl]-alpha-D-glucosamine + H2O = 2-N,3-O-bis[(3R)-3-hydroxytetradecanoyl]-alpha-D-glucosaminyl 1-phosphate + UMP + 2 H(+) [RHEA:25213]
Step 6 of 6: tetraacyldisaccharide 4'-kinase (EC 2.7.1.130). Genes: lpxK (D515_02899, R1GQ21)
  a lipid A disaccharide + ATP = a lipid IVA + ADP + H(+) [RHEA:67840]

Pathway: lipid IV(A) biosynthesis (glycolipid biosynthesis) in Grimontia indica.
